AGORA2 Kurthia massiliensis JC30: Arginine and proline metabolism
Organism: Kurthia massiliensis JC30
29 reactions and 24 genes.
Reactions are grouped by the subsystem they have in other AGORA2 strains.

reaction | equation | compartment | EC | gene rule | PMID
1-Pyrroline-4-hydroxy-2-carboxylate aminohydrolase (decyclizing) | 1-Pyrroline-4-hydroxy-2-carboxylate + H2O + H+ <-> 2,5-Dioxopentanoate + Ammonium | cytoplasm | 3.5.4.22 | g.23348.CDS.1806 | -
5-deoxyadenosine nuclosidase | 5-Deoxyadenosine + H2O -> 5-deoxyribose + Adenine | cytoplasm | - | - | -
N-acetylornithine carbamoyltransferase | N(2)-acetyl-L-ornithine + Carbamoyl phosphate -> N-Acetyl-L-citrulline + phosphate | cytoplasm | 2.1.3.9 | g.23348.CDS.191 | -
acetylornithine transaminase | N(2)-acetyl-L-ornithine + 2-Oxoglutarate <-> 2-acetamido-5-oxopentanoate + L-glutamate | cytoplasm | 2.6.1.11 | g.23348.CDS.1441 | -
glutamate 5-kinase | ATP + L-glutamate -> ADP + L-Glutamate 5-phosphate | cytoplasm | 2.7.2.11 | g.23348.CDS.1553 | -
Glutamate-5-semialdehyde dehydrogenase, reversible | L-Glutamate 5-phosphate + H+ + NADPH <-> L-Glutamate 5-semialdehyde + NADP+ + phosphate | cytoplasm | 1.2.1.41 | g.23348.CDS.1363 | -
ornithine transacetylase | N(2)-acetyl-L-ornithine + L-glutamate <-> N-acetyl-L-glutamate(2-) + Ornithine | cytoplasm | 2.3.1.35 | g.23348.CDS.1419 | -
acetylglutamate kinase | N-acetyl-L-glutamate(2-) + ATP -> N-acetyl-L-gamma-glutamyl phosphate(3-) + ADP | cytoplasm | 2.7.2.8 | g.23348.CDS.1615 or g.23348.CDS.1615 | -
putative succinylornthine synthesis (hypothetical reaction) | Ornithine + Succinate -> H2O + N2-Succinyl-L-ornithine | cytoplasm | - | - | -
ornithine transaminase | 2-Oxoglutarate + Ornithine -> L-Glutamate 5-semialdehyde + L-glutamate | cytoplasm | 2.6.1.13 | g.23348.CDS.1234 | -
Adenosylmethionine Decarboxylase | S-Adenosyl-L-methionine + H+ <-> S-Adenosylmethioninamine + CO2 | cytoplasm | 4.1.1.50 | g.23348.CDS.31 | -
allophanate hydrolase | Allophanate + H2O + 3 H+ -> 2 CO2 + 2 Ammonium | cytoplasm | 3.5.1.54 | unknown gene and g.23348.CDS.2806 | -
amidase | 4-Guanidinobutanamide + H2O -> 4-Guanidinobutanoate + Ammonium | cytoplasm | 3.5.1.4 | g.23348.CDS.258 | -
amidase | H2O + 2-Phenylacetamide -> Ammonium + phenylacetate | cytoplasm | 3.5.1.4 | g.23348.CDS.258 | -
amidase | Acetamide + H2O -> Acetate + Ammonium | cytoplasm | 3.5.1.4 | g.23348.CDS.258 | -
amidase | Acrylamide + H2O -> acrylate + Ammonium | cytoplasm | 3.5.1.4 | g.23348.CDS.258 | -
arginine decarboxylase | L-arginine + H+ -> agmatinium(2+) + CO2 | cytoplasm | 4.1.1.19 | g.23348.CDS.2906 or g.23348.CDS.812 | -
agmatinase | agmatinium(2+) + H2O -> Putrescine + Urea | cytoplasm | 3.5.3.11 | g.23348.CDS.589 | -
L-Erythro-4-Hydroxyglutamate:2-Oxoglutarate Aminotransferase | 2-Oxoglutarate + erythro-4-hydroxy-L-glutamate(1-) -> 4-hydroxy-2-oxoglutarate(2-) + L-glutamate | cytoplasm | 2.6.1.1 | g.23348.CDS.1358 or g.23348.CDS.1518 or g.23348.CDS.1 or g.23348.CDS.59 | -
gamma-glutamyl-gamma aminobutyric acid dehydrogenase | gamma-glutamyl-gamma-butyraldehyde + H2O + NADP+ <-> gamma-glutamyl-gamma aminobutyric acid + 2 H+ + NADPH | cytoplasm | 1.2.1.- | g.23348.CDS.268 | -
Gamma-glutamyl-gamma aminobutyric acid dehydrogenase, NAD | gamma-glutamyl-gamma-butyraldehyde + H2O + NAD+ <-> gamma-glutamyl-gamma aminobutyric acid + 2 H+ + NADH | cytoplasm | 1.2.1.- | g.23348.CDS.268 | -
methylthioadenosine nucleosidase | 5-Methylthioadenosine + H2O -> 5-Methylthio-D-ribose + Adenine | cytoplasm | 3.2.2.16 | g.23348.CDS.993 and g.23348.CDS.993 | -
Nitric Oxide Synthase (Intermediate Forming) | L-arginine + H+ + NADPH + O2 -> H2O + NADP+ + N-(omega)-Hydroxyarginine | cytoplasm | 1.14.13.39 | g.23348.CDS.2996 | -
N-(omega)-Hydroxyarginine,NADPH:oxygen oxidoreductase (nitric-oxide-forming) | NADPH + 2 N-(omega)-Hydroxyarginine + 2 O2 -> 2 L-citrulline + 2 H2O + H+ + NADP+ + 2 Nitric oxide | cytoplasm | 1.14.13.165 | g.23348.CDS.2996 | -
L-ProlineNADP+ 5-oxidoreductase | NADP+ + L-proline <-> 1-Pyrroline-5-carboxylate + 2 H+ + NADPH | cytoplasm | 1.5.1.2 | g.23348.CDS.1257 or g.23348.CDS.264 | -
L-ProlineNAD+ 5-Oxidoreductase | NAD+ + L-proline -> 1-Pyrroline-5-carboxylate + 2 H+ + NADH | cytoplasm | 1.5.1.2, 1.5.99.8 | g.23348.CDS.264 or g.23348.CDS.1257 | -
Proline Dehydrogenase | FAD + L-proline -> 1-Pyrroline-5-carboxylate + FADH2 + H+ | cytoplasm | 1.5.-.-, 1.5.99.8 | g.23348.CDS.1862 | -
Proline dehydrogenase (trans-4-Hydroxy-L-proline) | trans-4-hydroxy-L-proline + FAD <-> L-1-Pyrroline-3-hydroxy-5-carboxylate + FADH2 + H+ | cytoplasm | 1.5.99.8 | g.23348.CDS.1862 | -
N-succinyl-L-citrulline desuccinylase (spontaneous) | H2O + N-succinyl-L-citrulline -> L-citrulline + H+ + Succinate | cytoplasm | - | - | -

Genes: g.23348.CDS.1806, g.23348.CDS.1615, g.23348.CDS.191, g.23348.CDS.1441, g.23348.CDS.31, g.23348.CDS.589, g.23348.CDS.2806, g.23348.CDS.258, g.23348.CDS.2906, g.23348.CDS.812, g.23348.CDS.1358, g.23348.CDS.1518, g.23348.CDS.1, g.23348.CDS.59, g.23348.CDS.1363, g.23348.CDS.268, g.23348.CDS.1553, g.23348.CDS.993, g.23348.CDS.2996, g.23348.CDS.1234, g.23348.CDS.1419, g.23348.CDS.1257, g.23348.CDS.264, g.23348.CDS.1862